EMBL GEMs Bacillus psychrosaccharolyticus ATCC 23296: Valine, leucine and isoleucine degradation
Organism: Bacillus psychrosaccharolyticus ATCC 23296
7 reactions and 8 genes.
The model file names no subsystems; reactions are grouped by the subsystem or pathway that their identifiers have in BiGG, VMH, KEGG or MetaCyc, so a group may be only a fragment of its pathway.

reaction | equation | compartment | EC | gene rule | PMID
3-hydroxyacyl-CoA dehydratase (3-hydroxyisobutyryl-CoA) (mitochondria) | H2O + 2-Methylprop-2-enoyl-CoA → (S)-3-Hydroxyisobutyryl-CoA | cytosol | 4.2.1.17 | - | -
2 Methylprop 2 enoyl CoA  2 Methylbut 2 enoyl CoA | H2O + Trans-2-Methylbut-2-enoyl-CoA ⇌ (S)-3-Hydroxy-2-methylbutyryl-CoA | cytosol | 4.2.1.17 | WP_040374582.1 or WP_081704735.1 | -
3 hydroxyacyl CoA dehydrogenase  2 Methylacetoacetyl CoA | NAD+ + (S)-3-Hydroxy-2-methylbutyryl-CoA ⇌ H+ + NADH + 2-Methyl-3-acetoacetyl-CoA | cytosol | 1.1.1.35 | - | -
2-Methylacetyl-CoA thiolase | CoA + 2-Methyl-3-acetoacetyl-CoA → Acetyl-CoA + Propanoyl-CoA | cytosol | 2.3.1.9 | WP_040373332.1 or WP_040375882.1 | -
2-oxoisovalerate dehydrogenase (acylating; 4-methyl-2-oxopentaoate) | 4-Methyl-2-oxopentanoate + CoA + NAD+ → CO2 + NADH + Isovaleryl-CoA | cytosol | 1.2.1.25 | WP_040375057.1 and WP_040375058.1 and WP_040375059.1 and WP_040375060.1 | -
2-oxoisovalerate dehydrogenase (acylating; 3-methyl-2-oxobutanoate) | 3-Methyl-2-oxobutanoate + CoA + NAD+ → CO2 + NADH + Isobutyryl-CoA | cytosol | 1.2.1.25 | WP_040375057.1 and WP_040375058.1 and WP_040375059.1 and WP_040375060.1 | -
2-oxoisovalerate dehydrogenase (acylating; 3-methyl-2-oxopentanoate) | (S)-3-Methyl-2-oxopentanoate + CoA + NAD+ → CO2 + NADH + 2-Methylbutanoyl-CoA | cytosol | 1.2.1.25 | WP_040375057.1 and WP_040375058.1 and WP_040375059.1 and WP_040375060.1 | -